EMBL GEMs Thaumasiovibrio occultus C4II189: Transport
Organism: Thaumasiovibrio occultus C4II189
71 reactions and 78 genes.
The model file names no subsystems; reactions are grouped by the subsystem or pathway that their identifiers have in BiGG, VMH, KEGG or MetaCyc, so a group may be only a fragment of its pathway.

reaction | equation | compartment | EC | gene rule | PMID
2  hydroxymethyl phenol transport inout via proton symport | H+ [extracellular space] + 2 Hydroxymethyl phenol [extracellular space] <-> H+ [cytosol] + 2 Hydroxymethyl phenol [cytosol] | several | - | - | -
2 Phosphoglycolate transport inout via proton symport | H+ [extracellular space] + 2-Phosphoglycolate [extracellular space] <-> 2-Phosphoglycolate [cytosol] + H+ [cytosol] | several | - | - | -
5 Methylthio D ribose transport inout via proton symport | 5-Methylthio-D-ribose [extracellular space] + H+ [extracellular space] <-> 5-Methylthio-D-ribose [cytosol] + H+ [cytosol] | several | - | - | -
N-Acetyl-D-glucosamine transport via PEP:Pyr PTS | Phosphoenolpyruvate [cytosol] + N-Acetyl-D-glucosamine [extracellular space] -> N-Acetyl-D-glucosamine 6-phosphate [cytosol] + Pyruvate [cytosol] | several | - | (WP_086938310.1 and WP_086940630.1 and WP_086940810.1) or (WP_086939840.1 and WP_086939841.1 and WP_086940810.1) or (WP_086938303.1 and WP_086939839.1 and WP_086939840.1 and WP_086939841.1) | -
Adenosine transport in via proton symport | Adenosine [extracellular space] + H+ [extracellular space] -> Adenosine [cytosol] + H+ [cytosol] | several | - | WP_086939700.1 | -
L asparagine reversible transport via proton symport | L-Asparagine [extracellular space] + H+ [extracellular space] <-> L-Asparagine [cytosol] + H+ [cytosol] | several | - | WP_086938106.1 | -
L aspartate reversible transport via proton symport | L-Aspartate [extracellular space] + H+ [extracellular space] <-> L-Aspartate [cytosol] + H+ [cytosol] | several | - | WP_086938106.1 or WP_086939588.1 | -
Cadminum transport out via antiport | Cadmium [cytosol] + H+ [extracellular space] + Potassium [extracellular space] -> H+ [cytosol] + Potassium [cytosol] + Cadmium [extracellular space] | several | - | - | -
Cellobiose transport via ATP transporter | ATP [cytosol] + H2O [cytosol] + Cellobiose [extracellular space] -> ADP [cytosol] + H+ [cytosol] + Phosphate [cytosol] + Cellobiose [cytosol] | several | - | WP_086939199.1 and WP_086939201.1 and WP_086939202.1 and WP_086939203.1 and WP_086940016.1 | -
Cellobiose transport via PEP:Pyr PTS | Phosphoenolpyruvate [cytosol] + Cellobiose [extracellular space] -> Pyruvate [periplasm] + 6pgg c [cytosol] | several | - | WP_086938538.1 or (WP_086938536.1 and WP_086938539.1) | -
Choline sulfate transport in via ABC system | ATP [cytosol] + H2O [cytosol] + Choline sulfate [extracellular space] -> ADP [cytosol] + H+ [cytosol] + Phosphate [cytosol] + Choline sulfate [cytosol] | several | - | - | -
Citrate transport in via Ni complex | Citrate [extracellular space] + H+ [extracellular space] + Nickel [extracellular space] -> Citrate [cytosol] + H+ [cytosol] + Nickel [cytosol] | several | - | - | -
Cobalt (Co+2) transport via diffusion (extracellular to cytoplasm) | Co2+ [cytosol] <-> Co2+ [extracellular space] | several | - | - | -
L-carnitine transport via ABC system | ATP [cytosol] + H2O [cytosol] + L-Carnitine [extracellular space] -> ADP [cytosol] + L-Carnitine [cytosol] + H+ [cytosol] + Phosphate [cytosol] | several | - | - | -
Cytosine transport in via proton symport | Cytosine [extracellular space] + H+ [extracellular space] -> Cytosine [cytosol] + H+ [cytosol] | several | - | WP_086938721.1 | -
Cytidine transport in via proton symport | Cytidine [extracellular space] + H+ [extracellular space] -> Cytidine [cytosol] + H+ [cytosol] | several | - | WP_086939700.1 | -
D-alanine transport via proton symport | D-Alanine [extracellular space] + H+ [extracellular space] <-> D-Alanine [cytosol] + H+ [cytosol] | several | - | WP_086939355.1 | -
D-fructose transport via PEP:Pyr PTS | Phosphoenolpyruvate [cytosol] + D-Fructose [extracellular space] -> D-Fructose 1-phosphate [cytosol] + Pyruvate [cytosol] | several | - | WP_086937578.1 or WP_086937583.1 or (WP_086937577.1 and WP_086937578.1) or (WP_086939777.1 and WP_086940630.1) or (WP_086939775.1 and WP_086939777.1 and WP_086939840.1 and WP_086939841.1) | -
D-glucosamine transport via PEP:Pyr PTS | Phosphoenolpyruvate [cytosol] + D-Glucosamine [extracellular space] -> D-Glucosamine 6-phosphate [cytosol] + Pyruvate [cytosol] | several | - | WP_086938310.1 and WP_086940630.1 and WP_086940810.1 | -
D-gluconate transport via proton symport, reversible | D-Gluconate [extracellular space] + H+ [extracellular space] <-> D-Gluconate [cytosol] + H+ [cytosol] | several | - | WP_086938703.1 | -
D-glucose transport via PEP:Pyr PTS | Phosphoenolpyruvate [cytosol] + D-Glucose [extracellular space] -> D-Glucose 6-phosphate [cytosol] + Pyruvate [cytosol] | several | - | (WP_086938303.1 and WP_086939839.1 and WP_086939840.1 and WP_086939841.1) or (WP_086938923.1 and WP_086939839.1 and WP_086939840.1 and WP_086939841.1) | -
L glutamate transport via proton symport  reversible | L-Glutamate [extracellular space] + H+ [extracellular space] <-> L-Glutamate [cytosol] + H+ [cytosol] | several | - | WP_086939588.1 | -
Na+/glutamate symport | L-Glutamate [extracellular space] + Sodium [extracellular space] -> L-Glutamate [cytosol] + Sodium [cytosol] | several | - | WP_086938087.1 or WP_086939588.1 | -
Glycine transport via ABC system | ATP [cytosol] + H2O [cytosol] + Glycine [periplasm] -> ADP [cytosol] + Glycine [cytosol] + H+ [cytosol] + Phosphate [cytosol] | several | - | WP_086938637.1 and WP_086938638.1 and WP_086938639.1 and WP_086938640.1 | -
Glycine betaine transport via proton symport, reversible | Glycine betaine [extracellular space] + H+ [extracellular space] <-> Glycine betaine [cytosol] + H+ [cytosol] | several | - | WP_086940873.1 | -
Hexadecanoate transport via proton symport | H+ [extracellular space] + Hexadecanoate (n-C16:0) [extracellular space] -> H+ [cytosol] + Hexadecanoate (n-C16:0) [cytosol] | several | - | WP_086938647.1 | -
Hexadecanoate transport via proton symport | H+ [periplasm] + Hexadecanoate (n-C16:0) [periplasm] -> H+ [cytosol] + Hexadecanoate (n-C16:0) [cytosol] | several | - | WP_086938109.1 or WP_086938647.1 or WP_086940779.1 or WP_086941076.1 | -
Mercury transport | Hg2+ [extracellular space] <-> Hg2+ [cytosol] | several | - | - | -
Hydroquinone transport inout via proton symport | H+ [extracellular space] + Hydroquinone [extracellular space] <-> H+ [cytosol] + Hydroquinone [cytosol] | several | - | - | -
L isoleucine reversible transport via proton symport | H+ [extracellular space] + L-Isoleucine [extracellular space] <-> H+ [cytosol] + L-Isoleucine [cytosol] | several | - | WP_086940640.1 | -
Inositol transport in via proton symport | H+ [extracellular space] + Myo-Inositol [extracellular space] <-> H+ [cytosol] + Myo-Inositol [cytosol] | several | - | - | -
Potassium transport via uniport (facilitated diffusion) | Potassium [extracellular space] -> Potassium [cytosol] | several | - | WP_086938497.1 | -
L leucine reversible transport via proton symport | H+ [extracellular space] + L-Leucine [extracellular space] <-> H+ [cytosol] + L-Leucine [cytosol] | several | - | WP_086940640.1 | -
L-leucine transport in via sodium symport | L-Leucine [periplasm] + Sodium [periplasm] <-> L-Leucine [cytosol] + Sodium [cytosol] | several | - | WP_086940640.1 | -
L lysine transport out via proton antiport reversible | L-Lysine [cytosol] + H+ [extracellular space] -> H+ [cytosol] + L-Lysine [extracellular space] | several | - | WP_086939381.1 | -
Malate HNa lactate antiporter | L-Lactate [cytosol] + Sodium [cytosol] + 2 H+ [extracellular space] + L-Malate [extracellular space] -> 2 H+ [cytosol] + L-Malate [cytosol] + L-Lactate [extracellular space] + Sodium [extracellular space] | several | - | WP_086940229.1 | -
L malate reversible transport via proton symport | H+ [extracellular space] + L-Malate [extracellular space] <-> H+ [cytosol] + L-Malate [cytosol] | several | - | WP_086938106.1 | -
Maltose transport via ABC system | ATP [cytosol] + H2O [cytosol] + Maltose [extracellular space] -> ADP [cytosol] + H+ [cytosol] + Maltose [cytosol] + Phosphate [cytosol] | several | 3.6.3.19 | - | -
Maltotriose transport via ABC system | ATP [cytosol] + H2O [cytosol] + Maltotriose [extracellular space] -> ADP [cytosol] + H+ [cytosol] + Maltotriose [cytosol] + Phosphate [cytosol] | several | 3.6.3 | - | -
MAN1P transport inout via proton symport | H+ [extracellular space] + D-Mannose 1-phosphate [extracellular space] <-> H+ [cytosol] + D-Mannose 1-phosphate [cytosol] | several | - | - | -
Mannobiose transport via ABC transporter | ATP [cytosol] + H2O [cytosol] + Mannobiose (beta-1,4) [extracellular space] -> ADP [cytosol] + H+ [cytosol] + Phosphate [cytosol] + Mannobiose (beta-1,4) [cytosol] | several | - | (WP_086937485.1 and WP_086939199.1 and WP_086939201.1 and WP_086939202.1 and WP_086940016.1) or (WP_086939199.1 and WP_086939201.1 and WP_086939202.1 and WP_086939203.1 and WP_086940016.1) | -
D-mannose transport via PEP:Pyr PTS | Phosphoenolpyruvate [cytosol] + D-Mannose [extracellular space] -> D-Mannose 6-phosphate [cytosol] + Pyruvate [cytosol] | several | - | WP_086937583.1 and WP_086938310.1 and WP_086940630.1 | -
Mannotriose transport via ABC transporter | ATP [cytosol] + H2O [cytosol] + Mannotriose (beta-1,4) [extracellular space] -> ADP [cytosol] + H+ [cytosol] + Phosphate [cytosol] + Mannotriose (beta-1,4) [cytosol] | several | - | WP_086939199.1 and WP_086939201.1 and WP_086939202.1 and WP_086939203.1 and WP_086940016.1 | -
Mannotetraose transport via ABC transporter | ATP [cytosol] + H2O [cytosol] + Mannotetraose [extracellular space] -> ADP [cytosol] + H+ [cytosol] + Phosphate [cytosol] + Mannotetraose [cytosol] | several | - | WP_086939199.1 and WP_086939201.1 and WP_086939202.1 and WP_086939203.1 and WP_086940016.1 | -
L-methionine transport via ABC system | ATP [cytosol] + H2O [cytosol] + L-Methionine [extracellular space] -> ADP [cytosol] + H+ [cytosol] + L-Methionine [cytosol] + Phosphate [cytosol] | several | - | WP_086939044.1 and WP_086939045.1 and WP_086939046.1 | -
Magnesium transport in/out via permease (no H+) | Magnesium [extracellular space] -> Magnesium [cytosol] | several | - | WP_086938309.1 | -
NADH: quinone oxidoreductas, NQR-type | 4 H+ [cytosol] + Sodium [cytosol] + NADH [cytosol] + Ubiquinone-8 [cytosol] -> NAD+ [cytosol] + Ubiquinol-8 [cytosol] + 3 H+ [periplasm] + Sodium [periplasm] | several | - | WP_086938998.1 and WP_086938999.1 and WP_086939000.1 and WP_086939001.1 and WP_086939002.1 and WP_086939106.1 | -
Sodium proton antiporter (H:NA is 2) | Sodium [cytosol] + 2 H+ [extracellular space] -> 2 H+ [cytosol] + Sodium [extracellular space] | several | - | WP_086938111.1 or WP_086940626.1 | -
Ammonia ireversible transport (periplasm) | H+ [periplasm] + Ammonium [periplasm] -> H+ [cytosol] + Ammonium [cytosol] | several | - | WP_086938707.1 | -
Octadecanoate transport via proton symport | H+ [extracellular space] + Octadecanoate (n-C18:0) [extracellular space] -> H+ [cytosol] + Octadecanoate (n-C18:0) [cytosol] | several | - | WP_086938647.1 | -
Octadecanoate transport via proton symport | H+ [periplasm] + Octadecanoate (n-C18:0) [periplasm] -> H+ [cytosol] + Octadecanoate (n-C18:0) [cytosol] | several | - | WP_086941077.1 | -
Octadecenoate transport via proton symport | H+ [periplasm] + Octadecenoate (n-C18:1) [periplasm] -> H+ [cytosol] + Octadecenoate (n-C18:1) [cytosol] | several | - | WP_086941077.1 | -
Phosphate transport via ABC system | ATP [cytosol] + H2O [cytosol] + Phosphate [extracellular space] -> ADP [cytosol] + H+ [cytosol] + 2 Phosphate [cytosol] | several | 3.6.3.27 | WP_086937894.1 or (WP_086937881.1 and WP_086937882.1 and WP_086937883.1 and WP_086937894.1) | -
Phosphate transport in/out via three Na+ symporter | 3 Sodium [extracellular space] + Phosphate [extracellular space] -> 3 Sodium [cytosol] + Phosphate [cytosol] | several | - | WP_086940627.1 | -
L-proline transport via ABC system | ATP [cytosol] + H2O [cytosol] + L-Proline [extracellular space] -> ADP [cytosol] + H+ [cytosol] + Phosphate [cytosol] + L-Proline [cytosol] | several | - | WP_086939333.1 and WP_086939334.1 and WP_086939335.1 | -
Putrescine transport via ABC system | ATP [cytosol] + H2O [cytosol] + Putrescine [extracellular space] -> ADP [cytosol] + H+ [cytosol] + Phosphate [cytosol] + Putrescine [cytosol] | several | 3.6.3.31 | WP_086938642.1 and WP_086938643.1 and WP_086938644.1 and WP_086938645.1 | -
Agmatine/putrescine antiporter (periplasm) | Putrescine [cytosol] + Agmatine [periplasm] <-> Agmatine [cytosol] + Putrescine [periplasm] | several | - | - | -
L serine reversible transport via proton symport | H+ [extracellular space] + L-Serine [extracellular space] <-> H+ [cytosol] + L-Serine [cytosol] | several | - | WP_086940571.1 | -
Sulfate transport in via proton symport | H+ [extracellular space] + Sulfate [extracellular space] -> H+ [cytosol] + Sulfate [cytosol] | several | - | WP_086939971.1 | -
Spermidine transport via ABC system | ATP [cytosol] + H2O [cytosol] + Spermidine [extracellular space] -> ADP [cytosol] + H+ [cytosol] + Phosphate [cytosol] + Spermidine [cytosol] | several | 3.6.3.31 | WP_086938642.1 and WP_086938643.1 and WP_086938644.1 and WP_086938645.1 | -
Sulfur diffusion | Sulfur [extracellular space] <-> Sulfur [cytosol] | several | - | none (spontaneous) | -
Succinate efflux via proton symport | H+ [cytosol] + Succinate [cytosol] -> H+ [extracellular space] + Succinate [extracellular space] | several | - | WP_086940515.1 | -
Sucrose transport via PEP:Pyr PTS | Phosphoenolpyruvate [cytosol] + Sucrose [extracellular space] -> Pyruvate [cytosol] + Sucrose 6-phosphate [cytosol] | several | - | WP_086938310.1 and WP_086938530.1 and WP_086940630.1 | -
Thiamine transport via ABC system | ATP [cytosol] + H2O [cytosol] + Thiamin [extracellular space] -> ADP [cytosol] + H+ [cytosol] + Phosphate [cytosol] + Thiamin [cytosol] | several | - | WP_086939642.1 and WP_086939643.1 and WP_086939670.1 | -
Thymidine transport in via proton symport | H+ [extracellular space] + Thymidine [extracellular space] -> H+ [cytosol] + Thymidine [cytosol] | several | - | WP_086939700.1 | -
Tetradecanoate transport via proton symport | H+ [extracellular space] + Tetradecanoate (n-C14:0) [extracellular space] -> H+ [cytosol] + Tetradecanoate (n-C14:0) [cytosol] | several | - | WP_086938647.1 | -
L tyrosine reversible transport via proton symport | H+ [extracellular space] + L-Tyrosine [extracellular space] <-> H+ [cytosol] + L-Tyrosine [cytosol] | several | - | WP_086938802.1 | -
Uracil transport in via proton symport | H+ [extracellular space] + Uracil [extracellular space] -> H+ [cytosol] + Uracil [cytosol] | several | - | WP_086941222.1 | -
L valine reversible transport via proton symport | H+ [extracellular space] + L-Valine [extracellular space] <-> H+ [cytosol] + L-Valine [cytosol] | several | - | WP_086940640.1 | -
Formate transport in via proton symport | Formate [extracellular space] + H+ [extracellular space] -> Formate [cytosol] + H+ [cytosol] | several | - | WP_086937472.1 | -
Formate transport via diffusion | Formate [cytosol] -> Formate [extracellular space] | several | - | WP_086937472.1 | -

Genes: WP_086938310.1, WP_086940630.1, WP_086940810.1, WP_086939840.1, WP_086939841.1, WP_086938303.1, WP_086939839.1, WP_086939700.1, WP_086938106.1, WP_086939588.1, WP_086939199.1, WP_086939201.1, WP_086939202.1, WP_086939203.1, WP_086940016.1, WP_086938538.1, WP_086938536.1, WP_086938539.1, WP_086938721.1, WP_086939355.1, WP_086937472.1, WP_086937578.1, WP_086937583.1, WP_086937577.1, WP_086939777.1, WP_086939775.1, WP_086938703.1, WP_086938923.1, WP_086938087.1, WP_086938637.1, WP_086938638.1, WP_086938639.1, WP_086938640.1, WP_086940873.1, WP_086938647.1, WP_086938109.1, WP_086940779.1, WP_086941076.1, WP_086940640.1, WP_086938497.1, WP_086939381.1, WP_086940229.1, WP_086937485.1, WP_086939044.1, WP_086939045.1, WP_086939046.1, WP_086938309.1, WP_086938998.1, WP_086938999.1, WP_086939000.1, WP_086939001.1, WP_086939002.1, WP_086939106.1, WP_086938111.1, WP_086940626.1, WP_086938707.1, WP_086941077.1, WP_086937894.1, WP_086937881.1, WP_086937882.1, WP_086937883.1, WP_086940627.1, WP_086939333.1, WP_086939334.1, WP_086939335.1, WP_086938642.1, WP_086938643.1, WP_086938644.1, WP_086938645.1, WP_086940571.1, WP_086939971.1, WP_086940515.1, WP_086938530.1, WP_086939642.1, WP_086939643.1, WP_086939670.1, WP_086938802.1, WP_086941222.1